# Bacterial secretion system - Brucella anthropi OAB
KEGG pathway oah03070
Organism: Brucella anthropi OAB (Prokaryotes > Bacteria > Alphaproteobacteria > Brucella)
Derived from the reference map by orthology, which does not show that the pathway is active here.
Class: Environmental Information Processing > Membrane transport

Genes
* secA (DR92_564): preprotein translocase, SecA subunit [K03070; EC 7.4.2.8]
* secB (DR92_385): protein-export chaperone SecB [K03071]
* secE (DR92_1434): preprotein translocase, SecE subunit [K03073]
* secG (DR92_1544): preprotein translocase, SecG subunit [K03075]
* secY (DR92_1468): preprotein translocase, SecY subunit [K03076]
* ffh (DR92_627): signal recognition particle protein [K03106; EC 3.6.5.4]
* ftsY (DR92_466): signal recognition particle-docking protein FtsY [K03110]
* tatA (DR92_1806): sec-independent protein translocase protein TatA [K03116]
* tatB (DR92_1805): sec-independent protein translocase protein TatB [K03117]
* tatC (DR92_1804): sec-independent protein translocase protein TatC [K03118]
* DR92_2268: type IV secretion system protein VirB1 [K03194]
* virB10 (DR92_2258): type IV secretion system protein VirB10 [K03195]
* virB11 (DR92_2257): P-type DNA transfer ATPase VirB11 [K03196; EC 7.4.2.8]
* DR92_2267: type IV secretion system protein VirB2 [K03197]
* virB3 (DR92_2266): type IV secretion system protein VirB3 [K03198]
* virB4 (DR92_2265): type IV secretion system protein virB4 [K03199; EC 7.4.2.8]
* virB5 (DR92_2264): type IV secretion system protein VirB5 [K03200]
* DR92_2262: type IV secretion system protein VirB6 [K03201]
* DR92_2261: type IV secretion system protein VirB7 [K03202]
* virB8 (DR92_2260): type IV secretion system protein VirB8 [K03203]
* virB9 (DR92_2259): type IV secretion system protein VirB9 [K03204]
* traG (DR92_2296): Ti-type conjugative transfer system protein TraG [K03205; EC 7.4.2.8]
* DR92_3300: type IV secretory system Conjugative DNA transfer family protein [K03205; EC 7.4.2.8]
* yajC (DR92_1798): preprotein translocase, YajC subunit [K03210]
* yidC (DR92_926): membrane protein insertase, YidC/Oxa1 family [K03217]
* secD (DR92_1348): export membrane protein SecD [K12257]
* secD (DR92_1797): export membrane protein SecD [K12257]
* bepC (DR92_1750): outer membrane protein [K12340]
